Organism: Eubacterium callanderi. Proteins placed by automatic annotation (unreviewed entries).

Other members. Genes: ELI_2841 (E3GNE5)

Pathway: methylglyoxal degradation (secondary metabolite metabolism) in Eubacterium callanderi.
